Transport, Inner Membrane in Bradyrhizobium oligotrophicum S58 (part 2 of 2)
Subsystem of EMBL GEMs Bradyrhizobium oligotrophicum S58, a genome-scale metabolic model of Bradyrhizobium oligotrophicum S58. It holds 168 reactions and 150 genes.
The model file names no subsystems; reactions are grouped by the subsystem or pathway that their identifiers have in BiGG, VMH, KEGG or MetaCyc, so a group may be only a fragment of its pathway.

90. Nickel transport out via antiport (periplasm)
   Nickel [cytosol] + H+ [periplasm] + Potassium [periplasm] → H+ [cytosol] + Potassium [cytosol] + Nickel [periplasm]
   Genes: ihpA and ihpB and S58_RS32990 and S58_RS16160

91. Nitrate transport via ABC system (periplasm), EC 3.6.3.26
   ATP [cytosol] + H2O [cytosol] + Nitrate [periplasm] → ADP [cytosol] + H+ [cytosol] + Nitrate [cytosol] + Phosphate [cytosol]
   Genes: WP_015668208.1 and S58_RS25200

92. Oxaloacetate transport via proton symport 2 H  periplasm
   2 H+ [periplasm] + Oxaloacetate [periplasm] → 2 H+ [cytosol] + Oxaloacetate [cytosol]
   Genes: dctA

93. Orotate transport via proton symport (2 H) (periplasm)
   2 H+ [periplasm] + Orotate [periplasm] → 2 H+ [cytosol] + Orotate [cytosol]
   Genes: dctA

94. Oxalate:Formate antiporter (periplasm)
   Formate [cytosol] + Oxalate [periplasm] ⇌ Oxalate [cytosol] + Formate [periplasm]
   Genes: S58_RS05210

95. Phosphatidate transport via ABC system (n-C12:0, periplasm)
   ATP [cytosol] + H2O [cytosol] + 1,2-didodecanoyl-sn-glycerol 3-phosphate [cytosol] → ADP [cytosol] + H+ [cytosol] + Phosphate [cytosol] + 1,2-didodecanoyl-sn-glycerol 3-phosphate [periplasm]
   Genes: S58_RS05990 or S58_RS12165 or S58_RS14610

96. Phosphatidate transport via ABC system (n-C14:0, periplasm)
   ATP [cytosol] + H2O [cytosol] + 1,2-ditetradecanoyl-sn-glycerol 3-phosphate [cytosol] → ADP [cytosol] + H+ [cytosol] + Phosphate [cytosol] + 1,2-ditetradecanoyl-sn-glycerol 3-phosphate [periplasm]
   Genes: S58_RS05990 or S58_RS12165 or S58_RS14610

97. Phosphatidate transport via ABC system (n-C14:1, periplasm)
   ATP [cytosol] + H2O [cytosol] + 1,2-ditetradec-7-enoyl-sn-glycerol 3-phosphate [cytosol] → ADP [cytosol] + H+ [cytosol] + Phosphate [cytosol] + 1,2-ditetradec-7-enoyl-sn-glycerol 3-phosphate [periplasm]
   Genes: S58_RS05990 or S58_RS12165 or S58_RS14610

98. Phosphatidate transport via ABC system (n-C16:0, periplasm)
   ATP [cytosol] + H2O [cytosol] + 1,2-dihexadecanoyl-sn-glycerol 3-phosphate [cytosol] → ADP [cytosol] + H+ [cytosol] + Phosphate [cytosol] + 1,2-dihexadecanoyl-sn-glycerol 3-phosphate [periplasm]
   Genes: S58_RS05990 or S58_RS12165 or S58_RS14610

99. Phosphatidate transport via ABC system (n-C16:1, periplasm)
   ATP [cytosol] + H2O [cytosol] + 1,2-dihexadec-9-enoyl-sn-glycerol 3-phosphate [cytosol] → ADP [cytosol] + H+ [cytosol] + Phosphate [cytosol] + 1,2-dihexadec-9-enoyl-sn-glycerol 3-phosphate [periplasm]
   Genes: S58_RS05990 or S58_RS12165 or S58_RS14610

100. Phosphatidate transport via ABC system (n-C18:0, periplasm)
   ATP [cytosol] + H2O [cytosol] + 1,2-dioctadecanoyl-sn-glycerol 3-phosphate [cytosol] → ADP [cytosol] + H+ [cytosol] + Phosphate [cytosol] + 1,2-dioctadecanoyl-sn-glycerol 3-phosphate [periplasm]
   Genes: S58_RS05990 or S58_RS12165 or S58_RS14610

101. Phosphatidate transport via ABC system (n-C18:1, periplasm)
   ATP [cytosol] + H2O [cytosol] + 1,2-dioctadec-11-enoyl-sn-glycerol 3-phosphate [cytosol] → ADP [cytosol] + H+ [cytosol] + Phosphate [cytosol] + 1,2-dioctadec-11-enoyl-sn-glycerol 3-phosphate [periplasm]
   Genes: S58_RS05990 or S58_RS12165 or S58_RS14610

102. Phenylacetic acid transport via sodium symport MSF
   Sodium [periplasm] + Phenylacetic acid [periplasm] ⇌ Sodium [cytosol] + Phenylacetic acid [cytosol]

103. Phosphatidylethanolamine transport via ABC system (n-C12:0, periplasm)
   ATP [cytosol] + H2O [cytosol] + Phosphatidylethanolamine (didodecanoyl, n-C12:0) [cytosol] → ADP [cytosol] + H+ [cytosol] + Phosphate [cytosol] + Phosphatidylethanolamine (didodecanoyl, n-C12:0) [periplasm]
   Genes: S58_RS05990 or S58_RS12165 or S58_RS14610

104. Phosphatidylethanolamine transport via ABC system (n-C14:0, periplasm)
   ATP [cytosol] + H2O [cytosol] + Phosphatidylethanolamine (ditetradecanoyl, n-C14:0) [cytosol] → ADP [cytosol] + H+ [cytosol] + Phosphate [cytosol] + Phosphatidylethanolamine (ditetradecanoyl, n-C14:0) [periplasm]
   Genes: S58_RS05990 or S58_RS12165 or S58_RS14610

105. Phosphatidylethanolamine transport via ABC system (n-C14:1, periplasm)
   ATP [cytosol] + H2O [cytosol] + Phosphatidylethanolamine (ditetradec-7-enoyl, n-C14:1) [cytosol] → ADP [cytosol] + H+ [cytosol] + Phosphate [cytosol] + Phosphatidylethanolamine (ditetradec-7-enoyl, n-C14:1) [periplasm]
   Genes: S58_RS05990 or S58_RS12165 or S58_RS14610

106. Phosphatidylethanolamine transport via ABC system (n-C16:0, periplasm)
   ATP [cytosol] + H2O [cytosol] + Phosphatidylethanolamine (dihexadecanoyl, n-C16:0) [cytosol] → ADP [cytosol] + H+ [cytosol] + Phosphate [cytosol] + Phosphatidylethanolamine (dihexadecanoyl, n-C16:0) [periplasm]
   Genes: S58_RS05990 or S58_RS12165 or S58_RS14610

107. Phosphatidylethanolamine transport via ABC system (n-C16:1, periplasm)
   ATP [cytosol] + H2O [cytosol] + Phosphatidylethanolamine (dihexadec-9enoyl, n-C16:1) [cytosol] → ADP [cytosol] + H+ [cytosol] + Phosphate [cytosol] + Phosphatidylethanolamine (dihexadec-9enoyl, n-C16:1) [periplasm]
   Genes: S58_RS05990 or S58_RS12165 or S58_RS14610

108. Phosphatidylethanolamine transport via ABC system (n-C18:0, periplasm)
   ATP [cytosol] + H2O [cytosol] + Phosphatidylethanolamine (dioctadecanoyl, n-C18:0) [cytosol] → ADP [cytosol] + H+ [cytosol] + Phosphate [cytosol] + Phosphatidylethanolamine (dioctadecanoyl, n-C18:0) [periplasm]
   Genes: S58_RS05990 or S58_RS12165 or S58_RS14610

109. Phosphatidylethanolamine transport via ABC system (n-C18:1, periplasm)
   ATP [cytosol] + H2O [cytosol] + Phosphatidylethanolamine (dioctadec-11-enoyl, n-C18:1) [cytosol] → ADP [cytosol] + H+ [cytosol] + Phosphate [cytosol] + Phosphatidylethanolamine (dioctadec-11-enoyl, n-C18:1) [periplasm]
   Genes: S58_RS05990 or S58_RS12165 or S58_RS14610

110. Phosphatidylglycerol transport via ABC system (n-C12:0, periplasm)
   ATP [cytosol] + H2O [cytosol] + Phosphatidylglycerol (didodecanoyl, n-C12:0) [cytosol] → ADP [cytosol] + H+ [cytosol] + Phosphate [cytosol] + Phosphatidylglycerol (didodecanoyl, n-C12:0) [periplasm]
   Genes: S58_RS05990 or S58_RS12165 or S58_RS14610

111. Phosphatidylglycerol transport via ABC system (n-C14:0, periplasm)
   ATP [cytosol] + H2O [cytosol] + Phosphatidylglycerol (ditetradecanoyl, n-C14:0) [cytosol] → ADP [cytosol] + H+ [cytosol] + Phosphate [cytosol] + Phosphatidylglycerol (ditetradecanoyl, n-C14:0) [periplasm]
   Genes: S58_RS05990 or S58_RS12165 or S58_RS14610

112. Phosphatidylglycerol transport via ABC system (n-C14:1, periplasm)
   ATP [cytosol] + H2O [cytosol] + Phosphatidylglycerol (ditetradec-7-enoyl, n-C14:1) [cytosol] → ADP [cytosol] + H+ [cytosol] + Phosphate [cytosol] + Phosphatidylglycerol (ditetradec-7-enoyl, n-C14:1) [periplasm]
   Genes: S58_RS05990 or S58_RS12165 or S58_RS14610

113. Phosphatidylglycerol transport via ABC system (n-C16:0, periplasm)
   ATP [cytosol] + H2O [cytosol] + Phosphatidylglycerol (dihexadecanoyl, n-C16:0) [cytosol] → ADP [cytosol] + H+ [cytosol] + Phosphate [cytosol] + Phosphatidylglycerol (dihexadecanoyl, n-C16:0) [periplasm]
   Genes: S58_RS05990 or S58_RS12165 or S58_RS14610

114. Phosphatidylglycerol transport via ABC system (n-C16:1, periplasm)
   ATP [cytosol] + H2O [cytosol] + Phosphatidylglycerol (dihexadec-9-enoyl, n-C16:1) [cytosol] → ADP [cytosol] + H+ [cytosol] + Phosphate [cytosol] + Phosphatidylglycerol (dihexadec-9-enoyl, n-C16:1) [periplasm]
   Genes: S58_RS05990 or S58_RS12165 or S58_RS14610

115. Phosphatidylglycerol transport via ABC system (n-C18:0, periplasm)
   ATP [cytosol] + H2O [cytosol] + Phosphatidylglycerol (dioctadecanoyl, n-C18:0) [cytosol] → ADP [cytosol] + H+ [cytosol] + Phosphate [cytosol] + Phosphatidylglycerol (dioctadecanoyl, n-C18:0) [periplasm]
   Genes: S58_RS05990 or S58_RS12165 or S58_RS14610

116. Phosphatidylglycerol transport via ABC system (n-C18:1, periplasm)
   ATP [cytosol] + H2O [cytosol] + Phosphatidylglycerol (dioctadec-11-enoyl, n-C18:1) [cytosol] → ADP [cytosol] + H+ [cytosol] + Phosphate [cytosol] + Phosphatidylglycerol (dioctadec-11-enoyl, n-C18:1) [periplasm]
   Genes: S58_RS05990 or S58_RS12165 or S58_RS14610

117. Phosphatidylglycerophosphate transport via ABC system (n-C12:0, periplasm)
   ATP [cytosol] + H2O [cytosol] + Phosphatidylglycerophosphate (didodecanoyl, n-C12:0) [cytosol] → ADP [cytosol] + H+ [cytosol] + Phosphate [cytosol] + Phosphatidylglycerophosphate (didodecanoyl, n-C12:0) [periplasm]
   Genes: S58_RS05990 or S58_RS12165 or S58_RS14610

118. Phosphatidylglycerophosphate transport via ABC system (n-C14:0, periplasm)
   ATP [cytosol] + H2O [cytosol] + Phosphatidylglycerophosphate (ditetradecanoyl, n-C14:0) [cytosol] → ADP [cytosol] + H+ [cytosol] + Phosphate [cytosol] + Phosphatidylglycerophosphate (ditetradecanoyl, n-C14:0) [periplasm]
   Genes: S58_RS05990 or S58_RS12165 or S58_RS14610

119. Phosphatidylglycerophosphate transport via ABC system (n-C14:1, periplasm)
   ATP [cytosol] + H2O [cytosol] + Phosphatidylglycerophosphate (ditetradec-7-enoyl, n-C14:1) [cytosol] → ADP [cytosol] + H+ [cytosol] + Phosphate [cytosol] + Phosphatidylglycerophosphate (ditetradec-7-enoyl, n-C14:1) [periplasm]
   Genes: S58_RS05990 or S58_RS12165 or S58_RS14610

120. Phosphatidylglycerophosphate transport via ABC system (n-C16:0, periplasm)
   ATP [cytosol] + H2O [cytosol] + Phosphatidylglycerophosphate (dihexadecanoyl, n-C16:0) [cytosol] → ADP [cytosol] + H+ [cytosol] + Phosphate [cytosol] + Phosphatidylglycerophosphate (dihexadecanoyl, n-C16:0) [periplasm]
   Genes: S58_RS05990 or S58_RS12165 or S58_RS14610

121. Phosphatidylglycerophosphate transport via ABC system (n-C16:1, periplasm)
   ATP [cytosol] + H2O [cytosol] + Phosphatidylglycerophosphate (dihexadec-9-enoyl, n-C16:1) [cytosol] → ADP [cytosol] + H+ [cytosol] + Phosphate [cytosol] + Phosphatidylglycerophosphate (dihexadec-9-enoyl, n-C16:1) [periplasm]
   Genes: S58_RS05990 or S58_RS12165 or S58_RS14610

122. Phosphatidylglycerophosphate transport via ABC system (n-C18:0, periplasm)
   ATP [cytosol] + H2O [cytosol] + Phosphatidylglycerophosphate (dioctadecanoyl, n-C18:0) [cytosol] → ADP [cytosol] + H+ [cytosol] + Phosphate [cytosol] + Phosphatidylglycerophosphate (dioctadecanoyl, n-C18:0) [periplasm]
   Genes: S58_RS05990 or S58_RS12165 or S58_RS14610

123. Phosphatidylglycerophosphate transport via ABC system (n-C18:1, periplasm)
   ATP [cytosol] + H2O [cytosol] + Phosphatidylglycerophosphate (dioctadec-11-enoyl, n-C18:1) [cytosol] → ADP [cytosol] + H+ [cytosol] + Phosphate [cytosol] + Phosphatidylglycerophosphate (dioctadec-11-enoyl, n-C18:1) [periplasm]
   Genes: S58_RS05990 or S58_RS12165 or S58_RS14610

124. Phosphate transport in via three Na+ symporter (periplasm)
   3 Sodium [periplasm] + Phosphate [periplasm] → 3 Sodium [cytosol] + Phosphate [cytosol]
   Genes: S58_RS19350

125. Inorganic diphosphatase (one proton translocation) (periplasm), EC 3.6.1.1
   H2O [cytosol] + Diphosphate [cytosol] → 2 Phosphate [cytosol] + H+ [periplasm]
   Genes: S58_RS16285

126. H+/Propionate symporter (periplasm)
   H+ [periplasm] + Propionate (n-C3:0) [periplasm] → H+ [cytosol] + Propionate (n-C3:0) [cytosol]

127. L-proline transport via ABC system (periplasm)
   ATP [cytosol] + H2O [cytosol] + L-Proline [periplasm] → ADP [cytosol] + H+ [cytosol] + Phosphate [cytosol] + L-Proline [cytosol]
   Genes: S58_RS19325 and S58_RS19330 and S58_RS19335 and S58_RS19340

128. L-proline reversible transport via proton symport (periplasm)
   H+ [periplasm] + L-Proline [periplasm] ⇌ H+ [cytosol] + L-Proline [cytosol]
   Genes: S58_RS16550

129. L-Prolinylglycine (Pro-Gly) transport via ABC system (periplasm)
   ATP [cytosol] + H2O [cytosol] + L-Prolinylglycine [periplasm] → ADP [cytosol] + H+ [cytosol] + Phosphate [cytosol] + L-Prolinylglycine [cytosol]
   Genes: (S58_RS05930 and S58_RS28410 and S58_RS28420 and S58_RS28425 and S58_RS28430) or (S58_RS28410 and S58_RS28415 and S58_RS28420 and S58_RS28425 and S58_RS28430)

130. Putrescine transport via ABC system (periplasm), EC 3.6.3.31
   ATP [cytosol] + H2O [cytosol] + Putrescine [periplasm] → ADP [cytosol] + H+ [cytosol] + Phosphate [cytosol] + Putrescine [cytosol]
   Genes: S58_RS31195 or (S58_RS06535 and S58_RS06540 and S58_RS06545 and S58_RS26150) or (S58_RS06535 and S58_RS06540 and S58_RS06545 and S58_RS14670) or (S58_RS24830 and S58_RS26575 and S58_RS26580 and S58_RS33130) or (S58_RS31190 and S58_RS31195 and S58_RS31205 and S58_RS31200)

131. D-ribose transport via ABC system (periplasm), EC 3.6.3.17
   ATP [cytosol] + H2O [cytosol] + D-Ribose [periplasm] → ADP [cytosol] + H+ [cytosol] + Phosphate [cytosol] + D-Ribose [cytosol]
   Genes: S58_RS01810 or (S58_RS07945 and S58_RS28390 and S58_RS07935) or (S58_RS07945 and S58_RS19000 and S58_RS07935) or (S58_RS26460 and S58_RS19000 and S58_RS07935) or (S58_RS28050 and S58_RS28055 and ytfQ) or (S58_RS28055 and ytfQ and S58_RS28395) or (yjfF and S58_RS28050 and S58_RS28055 and ytfQ)

132. Salmochelin S4 transport via ABC system periplasm
   ATP [cytosol] + H2O [cytosol] + Salmochelin-S4 [cytosol] → ADP [cytosol] + H+ [cytosol] + Phosphate [cytosol] + Salmochelin-S4 [periplasm]
   Genes: WP_083938823.1

133. Sulfite transport via ABC system (periplasm)
   ATP [cytosol] + H2O [cytosol] + Sulfite [periplasm] → ADP [cytosol] + H+ [cytosol] + Phosphate [cytosol] + Sulfite [cytosol]
   Genes: S58_RS05810 and cysW and S58_RS05825 and cysT

134. Spermidine transport via ABC system (periplasm), EC 3.6.3.31
   ATP [cytosol] + H2O [cytosol] + Spermidine [periplasm] → ADP [cytosol] + H+ [cytosol] + Phosphate [cytosol] + Spermidine [cytosol]
   Genes: (S58_RS24830 and S58_RS26575 and S58_RS26580 and S58_RS33130) or (S58_RS31190 and S58_RS31195 and S58_RS31205 and S58_RS31200)

135. Sulfoacetate transport via ABC system (periplasm)
   ATP [cytosol] + H2O [cytosol] + Sulfoacetate [periplasm] → ADP [cytosol] + H+ [cytosol] + Phosphate [cytosol] + Sulfoacetate [cytosol]
   Genes: (S58_RS03270 and S58_RS10975 and S58_RS29805) or (S58_RS03270 and S58_RS29805 and S58_RS29815) or (S58_RS08430 and S58_RS22490 and S58_RS29090) or (S58_RS22465 and S58_RS22480 and S58_RS29805) or (S58_RS22465 and S58_RS29800 and S58_RS29805) or (S58_RS22480 and S58_RS29805 and S58_RS29815)

136. D Tartrate facilitated transport periplasm
   D-tartrate [periplasm] ⇌ D-tartrate [cytosol]

137. Taurine transport via ABC system (periplasm), EC 3.6.3.36
   ATP [cytosol] + H2O [cytosol] + Taurine [periplasm] → ADP [cytosol] + H+ [cytosol] + Phosphate [cytosol] + Taurine [cytosol]
   Genes: (S58_RS08430 and S58_RS08435 and S58_RS34115) or (S58_RS08430 and S58_RS22490 and S58_RS29090) or (S58_RS08435 and S58_RS34115 and WP_042340937.1) or (S58_RS13810 and S58_RS29800 and S58_RS29805)

138. L-threonine transport via ABC system (periplasm)
   ATP [cytosol] + H2O [cytosol] + L-Threonine [periplasm] → ADP [cytosol] + H+ [cytosol] + Phosphate [cytosol] + L-Threonine [cytosol]
   Genes: (S58_RS09865 and S58_RS23300 and livM and S58_RS23310 and S58_RS23315) or (S58_RS09865 and S58_RS23300 and livM and S58_RS23310 and S58_RS24840) or (S58_RS20695 and livM and S58_RS23310 and S58_RS24840 and WP_042341036.1) or (S58_RS20875 and S58_RS23300 and livM and S58_RS23310 and WP_042341036.1) or (S58_RS23300 and livM and S58_RS23310 and S58_RS24840 and S58_RS29690) or (S58_RS23300 and livM and S58_RS23310 and S58_RS24840 and WP_042341036.1)

139. L-tyrosine reversible transport via proton symport (periplasm)
   H+ [periplasm] + L-Tyrosine [periplasm] ⇌ H+ [cytosol] + L-Tyrosine [cytosol]
   Genes: yddG

140. UHBZ1t LPAREN pp RPAREN
   H+ [periplasm] + 4-Hydroxybenzoate [periplasm] ⇌ 4-Hydroxybenzoate [cytosol] + H+ [cytosol]
   Genes: S58_RS25795

141. Urea transport via facilitate diffusion (periplasm)
   Urea [periplasm] ⇌ Urea [cytosol]

142. Uridine transport in via proton symport (periplasm)
   H+ [periplasm] + Uridine [periplasm] ⇌ H+ [cytosol] + Uridine [cytosol]

143. L-valine transport via ABC system (periplasm)
   ATP [cytosol] + H2O [cytosol] + L-Valine [periplasm] → ADP [cytosol] + H+ [cytosol] + Phosphate [cytosol] + L-Valine [cytosol]
   Genes: (S58_RS19325 and S58_RS19330 and S58_RS19335 and S58_RS19340) or (S58_RS09090 and S58_RS09870 and S58_RS09875 and S58_RS32570 and S58_RS32625) or (S58_RS09865 and S58_RS23300 and livM and S58_RS23310 and S58_RS23315) or (S58_RS09865 and S58_RS23300 and livM and S58_RS23310 and S58_RS24840) or (S58_RS14175 and S58_RS23300 and S58_RS23310 and S58_RS23315 and S58_RS23320) or (S58_RS20695 and livM and S58_RS23310 and S58_RS24840 and WP_042341036.1) or (S58_RS20875 and S58_RS23300 and livM and S58_RS23310 and WP_042341036.1) or (S58_RS23300 and livM and S58_RS23310 and S58_RS24840 and S58_RS29690) or (S58_RS23300 and livM and S58_RS23310 and S58_RS24840 and WP_042341036.1)

144. D-xylose transport via ABC system (periplasm)
   ATP [cytosol] + H2O [cytosol] + D-Xylose [periplasm] → ADP [cytosol] + H+ [cytosol] + Phosphate [cytosol] + D-Xylose [cytosol]
   Genes: mmsB and mmsA and chvE

145. D-xylose transport in via proton symport (periplasm)
   H+ [periplasm] + D-Xylose [periplasm] → H+ [cytosol] + D-Xylose [cytosol]
   Genes: S58_RS02670

146. Zinc transport out via antiport (periplasm)
   Zinc [cytosol] + H+ [periplasm] + Potassium [periplasm] → H+ [cytosol] + Potassium [cytosol] + Zinc [periplasm]
   Genes: ihpA and ihpB and S58_RS32990 and S58_RS16160

147. L-arabinose transport via proton symport (periplasm)
   L-Arabinose [periplasm] + H+ [periplasm] ⇌ L-Arabinose [cytosol] + H+ [cytosol]
   Genes: S58_RS28095

148. L-arabinose transport via proton antiport (periplasm)
   L-Arabinose [cytosol] + H+ [periplasm] → H+ [cytosol] + L-Arabinose [periplasm]
   Genes: S58_RS22755

149. Arsenate reversible transport via symport (periplasm)
   H+ [periplasm] + Arsenate [periplasm] ⇌ Arsenate [cytosol] + H+ [cytosol]
   Genes: S58_RS20680

150. Arsenate transporter via sodium antiport (periplasm)
   Arsenate [cytosol] + Sodium [periplasm] → Sodium [cytosol] + Arsenate [periplasm]
   Genes: arsB

151. Citrate transport out via proton antiport (periplasm)
   Citrate [cytosol] + H+ [periplasm] → H+ [cytosol] + Citrate [periplasm]

152. CITt kt
   Citrate [periplasm] + H+ [periplasm] → Citrate [cytosol] + H+ [cytosol]
   Genes: S58_RS16550

153. D-carnitine outward transport (H+ antiport)
   D-Carnitine [periplasm] + H+ [periplasm] ⇌ D-Carnitine [cytosol] + H+ [cytosol]
   Genes: S58_RS16550

154. L-carnitine/D-carnitine antiporter (periplasm)
   D-Carnitine [cytosol] + L-Carnitine [periplasm] → L-Carnitine [cytosol] + D-Carnitine [periplasm]

155. L-cysteine uptake via ABC system (periplasm), EC 3.6.3.21
   ATP [cytosol] + H2O [cytosol] + L-Cysteine [periplasm] → ADP [cytosol] + L-Cysteine [cytosol] + H+ [cytosol] + Phosphate [cytosol]
   Genes: S58_RS18845 and S58_RS23825 and S58_RS28225

156. L-cysteine export via facilitated transport
   L-Cysteine [cytosol] → L-Cysteine [periplasm]
   Genes: S58_RS10030 or S58_RS24210

157. D-arabinose transport via proton symport (periplasm)
   H+ [periplasm] + D Arabinose [periplasm] → H+ [cytosol] + D Arabinose [cytosol]
   Genes: S58_RS28095

158. D-arabinose transport via proton antiport (periplasm)
   H+ [periplasm] + D Arabinose [cytosol] → H+ [cytosol] + D Arabinose [periplasm]
   Genes: WP_015664141.1

159. Indole transport via proton symport, irreversible (periplasm)
   H+ [cytosol] + Indole [cytosol] → H+ [periplasm] + Indole [periplasm]
   Genes: WP_042340582.1 or WP_083938703.1 or (S58_RS06025 and WP_042340582.1) or (S58_RS06025 and S58_RS19215 and WP_042340582.1) or (S58_RS19215 and S58_RS31180 and WP_042340582.1)

160. Indole transport via proton symport, reversible (periplasm)
   H+ [periplasm] + Indole [periplasm] ⇌ H+ [cytosol] + Indole [cytosol]

161. Lactose transport via proton aniport (periplasm)
   Lactose [cytosol] + H+ [periplasm] → H+ [cytosol] + Lactose [periplasm]
   Genes: S58_RS22755

162. Lactose transport via proton symport (periplasm)
   H+ [periplasm] + Lactose [periplasm] ⇌ H+ [cytosol] + Lactose [cytosol]

163. L-lysine transport via ABC system (periplasm), EC 3.6.3.21
   ATP [cytosol] + H2O [cytosol] + L-Lysine [periplasm] → ADP [cytosol] + H+ [cytosol] + L-Lysine [cytosol] + Phosphate [cytosol]
   Genes: S58_RS17815 and WP_015668825.1

164. L-lysine transport out via proton antiport (cytoplasm to periplasm)
   L-Lysine [cytosol] + H+ [periplasm] → H+ [cytosol] + L-Lysine [periplasm]
   Genes: S58_RS18575

165. Melibiose transport in via symport (periplasm)
   H+ [periplasm] + Melibiose [periplasm] → H+ [cytosol] + Melibiose [cytosol]

166. Melibiose transport in via antiport (periplasm)
   Melibiose [cytosol] + H+ [periplasm] → H+ [cytosol] + Melibiose [periplasm]
   Genes: S58_RS22755

167. Succinate transport via proton symport (2 H) (periplasm)
   2 H+ [periplasm] + Succinate [periplasm] → 2 H+ [cytosol] + Succinate [cytosol]
   Genes: dctA or S58_RS25960

168. Tartrate/succinate antiporter (periplasm)
   Succinate [cytosol] + L-tartrate [periplasm] ⇌ L-tartrate [cytosol] + Succinate [periplasm]
   Genes: S58_RS29640